Valine, leucine, and isoleucine metabolism in Celeribacter marinus IMCC 12053
Subsystem of EMBL GEMs Celeribacter marinus IMCC 12053, a genome-scale metabolic model of Celeribacter marinus IMCC 12053. It holds 18 reactions and 17 genes.
The model file names no subsystems; reactions are grouped by the subsystem or pathway that their identifiers have in BiGG, VMH, KEGG or MetaCyc, so a group may be only a fragment of its pathway.

1. 3-hydroxyisobutyryl-CoA hydrolase (3HBCOAHL), EC 3.1.2.4
   H2O + (S)-3-Hydroxyisobutyryl-CoA → Coenzyme A + H+ + 3-Hydroxy-2-methylpropanoate  (cytosol)
   Genes: WP_062221129.1

2. 3-hydroxyisobutyrate dehydrogenase (HIBDkt), EC 1.1.1.35
   Nicotinamide adenine dinucleotide + 3-Hydroxy-2-methylpropanoate → H+ + Nicotinamide adenine dinucleotide - reduced + (S)-Methylmalonate semialdehyde  (cytosol)
   Genes: WP_082389066.1

3. Acetolactate synthase (ACLS), EC 2.2.1.6
   H+ + 2 Pyruvate → (S)-2-Acetolactate + CO2  (cytosol)
   Genes: WP_062219096.1 and WP_062219098.1

4. Ketol-acid reductoisomerase (2,3-dihydroxy-3-methylbutanoate) (KARA1), EC 1.1.1.86
   (R)-2,3-Dihydroxy-3-methylbutanoate + Nicotinamide adenine dinucleotide phosphate ⇌ (S)-2-Acetolactate + H+ + Nicotinamide adenine dinucleotide phosphate - reduced  (cytosol)
   Genes: WP_062219375.1

5. Acyl CoA dehydrogenase  isobutyryl CoA (ACOADH2), EC 1.3.99.2
   O2 + 2 Isobutyryl-CoA → 2 H2O + 2 2-Methylprop-2-enoyl-CoA  (cytosol)
   Genes: WP_062217420.1

6. Dihydroxy-acid dehydratase (2,3-dihydroxy-3-methylbutanoate) (DHAD1), EC 4.2.1.9
   (R)-2,3-Dihydroxy-3-methylbutanoate → 3-Methyl-2-oxobutanoate + H2O  (cytosol)
   Genes: WP_062216665.1 or WP_062217606.1 or WP_062218365.1 or WP_062221005.1

7. 2-isopropylmalate synthase (IPPS), EC 2.3.3.13
   3-Methyl-2-oxobutanoate + Acetyl-CoA + H2O → 3-Carboxy-3-hydroxy-4-methylpentanoate + Coenzyme A + H+  (cytosol)
   Genes: WP_062215128.1 or WP_062220075.1

8. 2-isopropylmalate hydratase (IPPMIb), EC 4.2.1.33
   2-Isopropylmaleate + H2O ⇌ 3-Carboxy-3-hydroxy-4-methylpentanoate  (cytosol)
   Genes: WP_062217843.1 or (WP_062217843.1 and WP_062217846.1)

9. Valine transaminase (VALTA), EC 2.6.1.6
   2-Oxoglutarate + L-Valine ⇌ 3-Methyl-2-oxobutanoate + L-Glutamate  (cytosol)
   Genes: WP_062218326.1

10. Isoleucine transaminase (ILETA), EC 2.6.1.42
   2-Oxoglutarate + L-Isoleucine ⇌ (S)-3-Methyl-2-oxopentanoate + L-Glutamate  (cytosol)
   Genes: WP_062218326.1

11. Leucine transaminase (irreversible) (LEUTAi), EC 2.6.1.67
   4-Methyl-2-oxopentanoate + L-Glutamate → 2-Oxoglutarate + L-Leucine  (cytosol)
   Genes: WP_062218326.1

12. 3-isopropylmalate dehydrogenase (IPMD), EC 1.1.1.85
   3-Carboxy-2-hydroxy-4-methylpentanoate + Nicotinamide adenine dinucleotide → 3-Carboxy-4-methyl-2-oxopentanoate + H+ + Nicotinamide adenine dinucleotide - reduced  (cytosol)
   Genes: WP_062217858.1

13. 2-Oxo-4-methyl-3-carboxypentanoate decarboxylation (OMCDC), EC 1.1.1.85
   3-Carboxy-4-methyl-2-oxopentanoate + H+ → 4-Methyl-2-oxopentanoate + CO2  (cytosol)
   Genes: none (spontaneous)

14. 3-isopropylmalate dehydratase (IPPMIa), EC 4.2.1.33
   3-Carboxy-2-hydroxy-4-methylpentanoate ⇌ 2-Isopropylmaleate + H2O  (cytosol)
   Genes: WP_062217843.1 or (WP_062217843.1 and WP_062217846.1)

15. L-threonine deaminase (THRD_L), EC 4.3.1.19
   L-Threonine → 2-Oxobutanoate + Ammonium  (cytosol)
   Genes: WP_062218164.1

16. 2-aceto-2-hydroxybutanoate synthase (ACHBS), EC 2.2.1.6
   2-Oxobutanoate + H+ + Pyruvate → (S)-2-Aceto-2-hydroxybutanoate + CO2  (cytosol)
   Genes: WP_062219096.1 and WP_062219098.1

17. Ketol-acid reductoisomerase (2-Acetolactate) (KARA2), EC 1.1.1.86
   (S)-2-Aceto-2-hydroxybutanoate + H+ + Nicotinamide adenine dinucleotide phosphate - reduced ⇌ (R)-2,3-Dihydroxy-3-methylpentanoate + Nicotinamide adenine dinucleotide phosphate  (cytosol)
   Genes: WP_062219375.1

18. Dihydroxy-acid dehydratase (2,3-dihydroxy-3-methylpentanoate) (DHAD2), EC 4.2.1.9
   (R)-2,3-Dihydroxy-3-methylpentanoate → (S)-3-Methyl-2-oxopentanoate + H2O  (cytosol)
   Genes: WP_062216665.1 or WP_062217606.1 or WP_062218365.1 or WP_062221005.1